Protein biosynthesis > translation initiation > mRNA loading > mRNA unwinding factor (eIF4A)
Triticum turgidum, MapMan bin assignment (PLAZA 5.0)

Identifier: 17.4.2.1
Parent bin: Protein biosynthesis > translation initiation > mRNA loading

Genes assigned to this bin (2):
- TRITD6Av1G036650
- TRITD6Bv1G049560
